Organism: Bdellovibrio bacteriovorus. Proteins placed by automatic annotation (unreviewed entries).

Sub-pathway: S-adenosylmethioninamine from S-adenosyl-L-methionine
Step 1 of 1: adenosylmethionine decarboxylase (EC 4.1.1.50). Genes: speH (AZI86_04880, A0A150WPN6)
  S-adenosyl-L-methionine + H(+) = S-adenosyl 3-(methylsulfanyl)propylamine + CO2 [RHEA:15981]

Pathway: S-adenosylmethioninamine biosynthesis (amine and polyamine biosynthesis) in Bdellovibrio bacteriovorus.
